# Folate biosynthesis - Dermatobacter hominis
KEGG pathway dhi00790
Organism: Dermatobacter hominis (Prokaryotes > Bacteria > Actinomycetota > Dermatobacter)
The steps and any description are KEGG's general ones. This genome's genes are matched to them by orthology.
Class: Metabolism > Metabolism of cofactors and vitamins

Tetrahydrofolate biosynthesis, GTP => THF (module M00126, partly present):
1. GTP => Formamidopyrimidine nucleoside triphosphate. GTP + H2O <=> Formamidopyrimidine nucleoside triphosphate (R00428, EC 3.5.4.16). Catalysed by GTP cyclohydrolase IA: folE (LH044_14000).
2. Formamidopyrimidine nucleoside triphosphate => 2,5-Diaminopyrimidine nucleoside triphosphate. Formamidopyrimidine nucleoside triphosphate + H2O <=> 2,5-Diaminopyrimidine nucleoside triphosphate + Formate (R05046, EC 3.5.4.16). Catalysed by GTP cyclohydrolase IA: folE.
3. 2,5-Diaminopyrimidine nucleoside triphosphate <=> 2,5-Diamino-6-(5'-triphosphoryl-3',4'-trihydroxy-2'-oxopentyl)-amino-4-oxopyrimidine (R05048, EC 3.5.4.16). Catalysed by GTP cyclohydrolase IA: folE.
4. 2,5-Diamino-6-(5'-triphosphoryl-3',4'-trihydroxy-2'-oxopentyl)-amino-4-oxopyrimidine => 7,8-Dihydroneopterin 3'-triphosphate. 7,8-Dihydroneopterin 3'-triphosphate + H2O <=> 2,5-Diamino-6-(5'-triphosphoryl-3',4'-trihydroxy-2'-oxopentyl)-amino-4-oxopyrimidine (R04639, EC 3.5.4.16). Catalysed by GTP cyclohydrolase IA: folE.
5. 7,8-Dihydroneopterin 3'-triphosphate => Dihydroneopterin phosphate. Reaction R04638. No gene is listed for this step.
6. Dihydroneopterin phosphate => 7,8-Dihydroneopterin. Reaction R04621. No gene is listed for this step.
- Alternative to steps 5-6: 7,8-Dihydroneopterin 3'-triphosphate => 7,8-Dihydroneopterin. 7,8-Dihydroneopterin 3'-triphosphate + 3 H2O <=> 7,8-Dihydroneopterin + 3 Orthophosphate (R04620, EC 3.1.3.1). Catalysed by alkaline phosphatase D: LH044_01990, LH044_07805, LH044_12520, LH044_18020.
7. 7,8-Dihydroneopterin => 6-(Hydroxymethyl)-7,8-dihydropterin. 7,8-Dihydroneopterin <=> Glycolaldehyde + 6-(Hydroxymethyl)-7,8-dihydropterin (R03504, EC 4.1.2.25). Catalysed by 7,8-dihydroneopterin aldolase/epimerase/oxygenase: folB (LH044_14015).
8. 6-(Hydroxymethyl)-7,8-dihydropterin => 6-Hydroxymethyl-7,8-dihydropterin diphosphate. ATP + 6-(Hydroxymethyl)-7,8-dihydropterin <=> AMP + 6-Hydroxymethyl-7,8-dihydropterin diphosphate (R03503, EC 2.7.6.3). Catalysed by 2-amino-4-hydroxy-6-hydroxymethyldihydropteridine diphosphokinase: folK (LH044_14020).
9. From the product of step 7: 6-(Hydroxymethyl)-7,8-dihydropterin => Dihydropteroate. 6-(Hydroxymethyl)-7,8-dihydropterin + 4-Aminobenzoate <=> Dihydropteroate + H2O (R03066, EC 2.5.1.15). Catalysed by dihydropteroate synthase: folP (LH044_14005), folP (LH044_14695).
10. From the product of step 8: 6-Hydroxymethyl-7,8-dihydropterin diphosphate => Dihydropteroate. 6-Hydroxymethyl-7,8-dihydropterin diphosphate + 4-Aminobenzoate <=> Diphosphate + Dihydropteroate (R03067, EC 2.5.1.15). Catalysed by dihydropteroate synthase: folP.
11. Dihydropteroate => Dihydrofolate. ATP + Dihydropteroate + L-Glutamate <=> ADP + Orthophosphate + Dihydrofolate (R02237, EC 6.3.2.12, 6.3.2.17). Catalysed by dihydrofolate synthase / folylpolyglutamate synthase: LH044_20600.
12. Dihydrofolate <=> Tetrahydrofolate. Reaction R00936 or R00939. No gene is listed for this step.

Molybdenum cofactor biosynthesis, GTP => molybdenum cofactor (module M00880, partly present):
1. GTP => (8S)-3',8-Cyclo-7,8-dihydroguanosine 5'-triphosphate. GTP + S-Adenosyl-L-methionine + Reduced acceptor <=> (8S)-3',8-Cyclo-7,8-dihydroguanosine 5'-triphosphate + 5'-Deoxyadenosine + L-Methionine + Acceptor (R09394, EC 4.1.99.22). Catalysed by GTP 3',8-cyclase: moaA (LH044_10075).
2. (8S)-3',8-Cyclo-7,8-dihydroguanosine 5'-triphosphate => Precursor Z. (8S)-3',8-Cyclo-7,8-dihydroguanosine 5'-triphosphate + H2O <=> Precursor Z + Diphosphate (R11372, EC 4.6.1.17). Catalysed by cyclic pyranopterin monophosphate synthase: moaC (LH044_10020).
3. Precursor Z => Molybdopterin. Precursor Z + 2 Thiocarboxy-[sulfur-carrier protein] <=> Molybdopterin + 2 Sulfur-carrier protein (R09395, EC 2.8.1.12). Catalysed by molybdopterin synthase catalytic subunit: LH044_16140.
4. Molybdopterin => Adenylated molybdopterin. Reaction R09726. No gene is listed for this step.
5. Adenylated molybdopterin => Molybdoenzyme molybdenum cofactor. Adenylated molybdopterin + Molybdate <=> Molybdoenzyme molybdenum cofactor + AMP + H2O (R09735, EC 2.10.1.1). Catalysed by molybdopterin molybdotransferase: LH044_10080.

Further reactions:
- GTP => 2,5-Diamino-6-(5-phospho-D-ribosylamino)pyrimidin-4(3H)-one. GTP + 4 H2O <=> Formate + 2,5-Diamino-6-(5-phospho-D-ribosylamino)pyrimidin-4(3H)-one + 2 Orthophosphate (R00425, EC 3.5.4.25). Catalysed by 3,4-dihydroxy 2-butanone 4-phosphate synthase / GTP cyclohydrolase II: LH044_01425.
- 7-Cyano-7-carbaguanine => 7-Aminomethyl-7-carbaguanine. 7-Aminomethyl-7-carbaguanine + 2 NADP+ <=> 7-Cyano-7-carbaguanine + 2 NADPH + 2 H+ (R07605, EC 1.7.1.13). Catalysed by 7-cyano-7-deazaguanine reductase: LH044_10280.
- 7,8-Dihydroneopterin => 7,8-Dihydroxanthopterin. 7,8-Dihydroneopterin + Oxygen <=> 7,8-Dihydroxanthopterin + Formate + Glycolaldehyde (R11037, EC 1.13.11.81). Catalysed by 7,8-dihydroneopterin aldolase/epimerase/oxygenase: folB.
- 7,8-Dihydroneopterin <=> 7,8-Dihydromonapterin (R11073, EC 5.1.99.8). Catalysed by 7,8-dihydroneopterin aldolase/epimerase/oxygenase: folB.
- Tetrahydrofolate <=> THF-L-glutamate. ATP + Tetrahydrofolate + L-Glutamate <=> ADP + Orthophosphate + THF-L-glutamate (R00942, EC 6.3.2.17). Catalysed by dihydrofolate synthase / folylpolyglutamate synthase: LH044_20600.
- 4a-Hydroxytetrahydrobiopterin => Dihydrobiopterin. 4a-Hydroxytetrahydrobiopterin <=> Dihydrobiopterin + H2O (R04734, EC 4.2.1.96). Catalysed by 4a-hydroxytetrahydrobiopterin dehydratase: LH044_19280.
- Molybdoenzyme molybdenum cofactor => Guanylyl molybdenum cofactor. Molybdoenzyme molybdenum cofactor + GTP <=> Guanylyl molybdenum cofactor + Diphosphate (R11581, EC 2.7.7.77). Catalysed by molybdenum cofactor guanylyltransferase: LH044_02590.
- Chorismate => 4-Amino-4-deoxychorismate. Chorismate + L-Glutamine <=> 4-Amino-4-deoxychorismate + L-Glutamate (R01716, EC 2.6.1.85). Catalysed by para-aminobenzoate synthetase component I: LH044_19945.
- THF-polyglutamate <=> THF-polyglutamate. ATP + THF-polyglutamate(n) + L-Glutamate <=> ADP + Orthophosphate + THF-polyglutamate(n+1) (R04241, EC 6.3.2.17). Catalysed by dihydrofolate synthase / folylpolyglutamate synthase: LH044_20600.

Compounds on the reference map, across all species:
GTP; Tetrahydrofolate; 5-Phospho-alpha-D-ribose 1-diphosphate; 4-Hydroxybenzoate; Chorismate; Glycolaldehyde; Dihydrobiopterin; Tetrahydrobiopterin; Dihydrofolate; Folate; 4-Aminobenzoate; Sepiapterin; Dihydropteroate; 5,6,7,8-Tetrahydromethanopterin; 6-(Hydroxymethyl)-7,8-dihydropterin; 2,5-Diamino-6-(5-phospho-D-ribosylamino)pyrimidin-4(3H)-one; Pyrimidodiazepine; 7,8-Dihydrobiopterin; THF-polyglutamate; 6-Pyruvoyltetrahydropterin; 6-Lactoyl-5,6,7,8-tetrahydropterin; 6-Hydroxymethyl-7,8-dihydropterin diphosphate; 7,8-Dihydroneopterin; 7,8-Dihydroneopterin 3'-triphosphate; Formamidopyrimidine nucleoside triphosphate; 2,5-Diaminopyrimidine nucleoside triphosphate; Molybdopterin; Dihydroneopterin phosphate; Neopterin; 7,8-Dihydromethanopterin; 2,5-Diamino-6-(5'-triphosphoryl-3',4'-trihydroxy-2'-oxopentyl)-amino-4-oxopyrimidine; Biopterin; THF-L-glutamate; 4-Amino-4-deoxychorismate; 4a-Hydroxytetrahydrobiopterin; 7-Cyano-7-carbaguanine; 7-Aminomethyl-7-carbaguanine; Molybdoenzyme molybdenum cofactor; Precursor Z; Tetrahydrosarcinapterin; Adenylated molybdopterin; Guanylyl molybdenum cofactor; 6-Carboxy-5,6,7,8-tetrahydropterin; 7-Carboxy-7-carbaguanine; L-threo-Tetrahydrobiopterin; 4-(beta-D-Ribofuranosyl)aniline 5'-phosphate; N-[(7,8-Dihydropterin-6-yl)methyl]-4-(beta-D-ribofuranosyl)aniline 5'-phosphate; 7,8-Dihydroneopterin 2'-phosphate; 7,8-Dihydroneopterin 2',3'-cyclic phosphate; 5,6,7,8-Tetrahydromonapterin; 7,8-Dihydromonapterin; 7,8-Dihydroxanthopterin; 7,8-Dihydromonapterin 3'-triphosphate; 4-(beta-D-Ribofuranosyl)phenol 5'-phosphate; (8S)-3',8-Cyclo-7,8-dihydroguanosine 5'-triphosphate; Cytidylyl molybdenum cofactor; Thio-molybdenum cofactor; 6-(1'-Hydroxy-2'-oxopropyl)-tetrahydropterin

Related pathways:
- Purine metabolism; Benzoate degradation; Phenylalanine, tyrosine and tryptophan biosynthesis; One carbon pool by folate; Methane metabolism
